# Bacterial chemotaxis - Xanthomonas sontii
KEGG pathway xso02030
Organism: Xanthomonas sontii (Prokaryotes > Bacteria > other Gammaproteobacteria > Xanthomonas)
Derived from the reference map by orthology, which does not show that the pathway is active here.
Only part of this genome's gene assignments is listed here.
Class: Cellular Processes > Cell motility

## Interactions and regulation (reference wiring, genes placed by orthology)
  cheD activates RAB70_03755 [mcp] group (RAB70_03755 [mcp], RAB70_13855 [mcp], RAB70_16690 [mcp], RAB70_16930 [mcp]).
  RAB70_03755 [mcp] group activates RAB70_14200 [cheA]/RAB70_14235 [cheA].
  The complex of fliN + fliM + fliG acts indirectly on motB/motD.

## Genes
  fliG (RAB70_14095): flagellar motor switch protein FliG [K02410]
  fliM (RAB70_14125): flagellar motor switch protein FliM [K02416]
  fliN (RAB70_14130): flagellar motor switch protein FliN [K02417]
  motB (RAB70_00785): chemotaxis protein MotB [K02557]
  motD (RAB70_14210): chemotaxis protein MotB [K02557]
  RAB70_03755: methyl-accepting chemotaxis protein [K03406]
  RAB70_13855: methyl-accepting chemotaxis protein [K03406]
  RAB70_16690: methyl-accepting chemotaxis protein [K03406]
  RAB70_16930: CHASE3 domain-containing protein [K03406]
  RAB70_14200: chemotaxis protein CheA [K03407; EC 2.7.13.3]
  RAB70_14235: chemotaxis protein CheA [K03407; EC 2.7.13.3]
  cheD (RAB70_14335): chemotaxis protein CheD [K03411; EC 3.5.1.44]
